Organism: Sporolactobacillus nakayamae. Proteins placed by automatic annotation (unreviewed entries).

Sub-pathway: AMP from ADP
Step 1 of 1: adenylate kinase (EC 2.7.4.3). Genes: adk (SAMN02982927_02886, A0A1I2UYN3)
  AMP + ATP = 2 ADP [RHEA:12973]

Sub-pathway: AMP from adenine
Step 1 of 1: adenine phosphoribosyltransferase (EC 2.4.2.7). Genes: apt (SAMN02982927_00538, A0A1I2NRY7)
  AMP + diphosphate = 5-phospho-alpha-D-ribose 1-diphosphate + adenine [RHEA:16609]

Pathway: AMP biosynthesis via salvage pathway (purine metabolism) in Sporolactobacillus nakayamae.
